Pantothenate/CoA biosynthesis in Variibacter gotjawalensis GJW-30

Genome GCF_002355335.1 (Alphaproteobacteria); 8 of 13 orthologous groups present.

- PanB, Ketopantoate hydroxymethyltransferase (COG0413; EC 2.1.2.11): GJW30_RS07935 (WP_096353904.1, 274 aa), GJW30_RS19425 (WP_096358050.1, 314 aa)
  (6R)-5,10-methylene-5,6,7,8-tetrahydrofolate + 3-methyl-2-oxobutanoate + H2O = 2-dehydropantoate + (6S)-5,6,7,8-tetrahydrofolate
- PanE, Ketopantoate reductase (COG1893; EC 1.1.1.169): GJW30_RS03905 (WP_096351880.1, 325 aa), GJW30_RS17745 (WP_096357696.1, 341 aa), GJW30_RS19265 (WP_096358022.1, 307 aa)
  (R)-pantoate + NADP(+) = 2-dehydropantoate + NADPH + H(+)
- PanD, Aspartate 1-decarboxylase (COG0853; EC 4.1.1.11): GJW30_RS13320 (WP_096358820.1, 139 aa)
  L-aspartate + H(+) = beta-alanine + CO2
- PanC, Pantothenate synthetase (pantoate--beta-alanine ligase, AMP-forming) (COG0414; EC 6.3.2.1): GJW30_RS16795 (WP_096357362.1, 284 aa)
  (R)-pantoate + beta-alanine + ATP = (R)-pantothenate + AMP + diphosphate + H(+)
- CoaA, Pantothenate kinase (COG1072; EC 2.7.1.33): GJW30_RS21480 (WP_096358399.1, 317 aa)
  (R)-pantothenate + ATP = (R)-4'-phosphopantothenate + ADP + H(+)
- CoaBC, Phosphopantothenoylcysteine synthetase (COG0452; EC 4.1.1.36;EC 6.3.2.5): GJW30_RS21430 (WP_096358989.1, 405 aa)
  N-[(R)-4-phosphopantothenoyl]-L-cysteine + H(+) = (R)-4'-phosphopantetheine + CO2; (R)-4'-phosphopantothenate + L-cysteine + CTP = N-[(R)-4-phosphopantothenoyl]-L-cysteine + CMP + diphosphate + H(+)
- CoaD, Phosphopantetheine adenylyltransferase (COG0669; EC 2.7.7.3): GJW30_RS16045 (WP_096357091.1, 165 aa)
  (R)-4'-phosphopantetheine + ATP + H(+) = 3'-dephospho-CoA + diphosphate
- CoaE, Dephospho-CoA kinase (COG0237; EC 2.7.1.24): GJW30_RS03780 (WP_096351821.1, 202 aa)
  3'-dephospho-CoA + ATP = ADP + CoA + H(+)
Not found in this genome: GadA (COG0076), aPPS (COG1701), PanK (COG5146), PoK (COG1829), CAB4 (COG1019)
